A KEGG organism pathway
Organism: Kosakonia styphnolobii (Prokaryotes > Bacteria > Enterobacteria > Kosakonia)
The steps and any description are KEGG's general ones. This genome's genes are matched to them by orthology.
Only part of this genome's gene assignments is listed here.

[Reactions]
  sn-Glycerol 3-phosphate => 1-Acyl-sn-glycerol 3-phosphate. sn-Glycerol 3-phosphate + Acyl-CoA <=> 1-Acyl-sn-glycerol 3-phosphate + CoA (R00851, EC 2.3.1.15). Catalysed by glycerol-3-phosphate O-acyltransferase: plsB (Q5705_12115).
  Glycerol => sn-Glycerol 3-phosphate. ATP + Glycerol <=> ADP + sn-Glycerol 3-phosphate (R00847, EC 2.7.1.30). Catalysed by glycerol kinase: glpK (Q5705_18480).

Name of this pathway: Glycerolipid metabolism - Kosakonia styphnolobii
KEGG pathway ksy00561
Class: Metabolism > Lipid metabolism
